Lipid metabolism > fatty acid biosynthesis > endoplasmic reticulum-localized fatty acid elongase (FAE) system > fatty acid elongation complex > condensing enzyme activities > 3-ketoacyl-CoA synthase (KCS)
Brassica oleracea, MapMan bin assignment (PLAZA 5.0)

Identifier: 5.1.6.1.4.1
Parent bin: Lipid metabolism > fatty acid biosynthesis > endoplasmic reticulum-localized fatty acid elongase (FAE) system > fatty acid elongation complex > condensing enzyme activities

Genes assigned to this bin (33):
BolC7t46482H, BolC5t29348H, BolC7t45200H, BolC5t30490H, BolC6t38860H, BolC1t00440H, BolC9t59968H, BolC9t54183H, BolC7t43159H, BolC7t46475H, BolC7t41281H, BolC3t20858H, BolC2t06154H, BolC4t27304H, BolC4t21776H, BolC3t17971H, BolC2t08932H, BolC3t20859H, BolC5t28864H, BolC7t41156H, BolC8t47135H, BolC2t11773H, BolC8t51403H, BolC6t38696H, BolC5t29022H,
BolC2t10464H, BolC8t52863H, BolC4t23764H, BolC9t59934H, BolC8t51820H, BolC4t27133H, BolC3t17970H, BolC5t31234H
